Organism: Nannospalax galili. Proteins placed by automatic annotation (unreviewed entries).

Member: 4-hydroxybenzoate polyprenyltransferase (EC 2.5.1.39). Genes: Coq2 (A0A8C6QA54)
  an all-trans-polyprenyl diphosphate + 4-hydroxybenzoate = a 4-hydroxy-3-(all-trans-polyprenyl)benzoate + diphosphate [RHEA:44504]
  all-trans-decaprenyl diphosphate + 4-hydroxybenzoate = 4-hydroxy-3-(all-trans-decaprenyl)benzoate + diphosphate [RHEA:44564]
  all-trans-nonaprenyl diphosphate + 4-hydroxybenzoate = 4-hydroxy-3-(all-trans-nonaprenyl)benzoate + diphosphate [RHEA:17709]
Member: 4-hydroxybenzoate polyprenyltransferase (EC 2.5.1.39). Genes: Ubiad1 (A0A8C6W8J9)
  all-trans-decaprenyl diphosphate + 4-hydroxybenzoate = 4-hydroxy-3-(all-trans-decaprenyl)benzoate + diphosphate [RHEA:44564]
  menadiol + (2E,6E,10E)-geranylgeranyl diphosphate = menaquinol-4 + diphosphate [RHEA:74083]
Member: 2-methoxy-6-polyprenyl-1,4-benzoquinol methylase (EC 2.1.1.201). Genes: Coq5 (A0A8C6RNQ4)
  2-methoxy-6-(all-trans-decaprenyl)benzene-1,4-diol + S-adenosyl-L-methionine = 5-methoxy-2-methyl-3-(all-trans-decaprenyl)benzene-1,4-diol + S-adenosyl-L-homocysteine + H(+) [RHEA:44764]
Member: 3-demethoxyubiquinol 3-hydroxylase (EC 1.14.99.60). Genes: Coq7 (A0A8C6RJT4)
  a 5-methoxy-2-methyl-3-(all-trans-polyprenyl)benzene-1,4-diol + AH2 + O2 = a 3-demethylubiquinol + A + H2O [RHEA:50908]
Member: 3-demethylubiquinol 3-O-methyltransferase (EC 2.1.1.64); polyprenyldihydroxybenzoate methyltransferase (EC 2.1.1.114). Genes: Coq3 (A0A8C6RGM0)
  a 3-demethylubiquinone + S-adenosyl-L-methionine = a ubiquinone + S-adenosyl-L-homocysteine [RHEA:81215]
  3-demethylubiquinol-10 + S-adenosyl-L-methionine = ubiquinol-10 + S-adenosyl-L-homocysteine + H(+) [RHEA:44412]
  3,4-dihydroxy-5-(all-trans-decaprenyl)benzoate + S-adenosyl-L-methionine = 4-hydroxy-3-methoxy-5-(all-trans-decaprenyl)benzoate + S-adenosyl-L-homocysteine + H(+) [RHEA:44492]
Member: 4-hydroxy-3-polyprenylbenzoate 5-hydroxylase (EC 1.14.15.45); 2-methoxy-6-polyprenylphenol 4-hydroxylase (EC 1.14.15.46). Genes: Coq6 (A0A8C6R8Z1)
  4-hydroxy-3-(all-trans-decaprenyl)benzoate + 2 reduced [2Fe-2S]-[ferredoxin] + O2 + 2 H(+) = 3,4-dihydroxy-5-(all-trans-decaprenyl)benzoate + 2 oxidized [2Fe-2S]-[ferredoxin] + H2O [RHEA:81259]
  2-methoxy-6-(all-trans-decaprenyl)phenol + 2 reduced [2Fe-2S]-[ferredoxin] + O2 + 2 H(+) = 2-methoxy-6-(all-trans-decaprenyl)benzene-1,4-diol + 2 oxidized [2Fe-2S]-[ferredoxin] + H2O [RHEA:81295]
Member: 4-hydroxy-3-methoxy-5-polyprenylbenzoate decarboxylase (EC 4.1.1.130). Genes: Coq4 (A0A8C6QCQ0)
  4-hydroxy-3-methoxy-5-(all-trans-decaprenyl)benzoate + H(+) = 2-methoxy-6-(all-trans-decaprenyl)phenol + CO2 [RHEA:81275]
Member: 2-methoxy-6-polyprenylphenol 4-hydroxylase (EC 1.14.15.46); 4-hydroxy-3-polyprenylbenzoate 5-hydroxylase (EC 1.14.15.45). Genes: Coq6 (A0A8C6W821)
  2-methoxy-6-(all-trans-decaprenyl)phenol + 2 reduced [2Fe-2S]-[ferredoxin] + O2 + 2 H(+) = 2-methoxy-6-(all-trans-decaprenyl)benzene-1,4-diol + 2 oxidized [2Fe-2S]-[ferredoxin] + H2O [RHEA:81295]
  4-hydroxy-3-(all-trans-decaprenyl)benzoate + 2 reduced [2Fe-2S]-[ferredoxin] + O2 + 2 H(+) = 3,4-dihydroxy-5-(all-trans-decaprenyl)benzoate + 2 oxidized [2Fe-2S]-[ferredoxin] + H2O [RHEA:81259]
Other members. Genes: Coq9 (A0A8C6RUT3), Coq8a (A0A8C6RV95)

Pathway: ubiquinone biosynthesis (cofactor biosynthesis) in Nannospalax galili.
